# Ribosome biogenesis in eukaryotes - Chelonia mydas (green sea turtle)
KEGG pathway cmy03008
Organism: Chelonia mydas (green sea turtle) (Eukaryotes > Animals > Reptiles > Testudines)
Derived from the reference map by orthology, which does not show that the pathway is active here.
Class: Genetic Information Processing > Translation

Ribosomes are the cellular factories responsible for making proteins. In eukaryotes, ribosome biogenesis involves the production and correct assembly of four rRNAs and about 80 ribosomal proteins. It requires hundreds of factors not present in the mature particle. In the absence of these proteins, ribosome biogenesis is stalled and cell growth is terminated even under optimal growth conditions. The primary pre-rRNA transcript is assembled into the 90S pre-ribosome, which contains both 40S and 60S assembly factors. Within this complex, the pre-rRNA is cleaved. pre-60S ribosomes are subjected to several sequential processing steps in the nucleoplasm involving numerous assembly intermediates before it is exported to the cytoplasm and matured into the 60S ribosomal subunit. The pre-40S ribosome is matured to the small ribosomal subunit in the cytoplasm by cleavage.

Genes
* POP1 (102930191): ribonucleases P\/MRP protein subunit POP1 isoform X3 [K01164; EC 3.1.26.5]
* 119565648: large subunit 5S ribosomal RNA [K01981]
* 119566882: large subunit 5.8S ribosomal RNA [K01986]
* CSNK2A2 (102930432): casein kinase II subunit alpha' isoform X1 [K03097; EC 2.7.11.1]
* 102931790: casein kinase II subunit alpha isoform X1 [K03097; EC 2.7.11.1]
* CSNK2A1 (102944082): casein kinase II subunit alpha isoform X1 [K03097; EC 2.7.11.1]
* CSNK2B (102931510): casein kinase II subunit beta isoform X2 [K03115]
* EIF6 (102931504): translation initiation factor 6 [K03264]
* POP5 (102945500): ribonuclease P\/MRP protein subunit POP5 isoform X2 [K03537; EC 3.1.26.5]
* POP4 (102947519): ribonuclease P protein subunit p29 isoform X2 [K03538; EC 3.1.26.5]
* RPP30 (102937921): ribonuclease P protein subunit p30 isoform X3 [K03539; EC 3.1.26.5]
* DROSHA (102933354): ribonuclease 3 isoform X2 [K03685; EC 3.1.26.3]
* GTPBP4 (102939184): nucleolar GTP-binding protein [K06943]
* RIOK1 (102945737): serine\/threonine-protein kinase RIO1 isoform X3 [K07178; EC 2.7.11.1]
* RIOK2 (102931208): serine\/threonine-protein kinase RIO2 isoform X1 [K07179; EC 2.7.11.1]
* NMD3 (102941643): 60S ribosomal export protein NMD3 [K07562]
* RAN (102931665): GTP-binding nuclear protein Ran isoform X2 [K07936]
* RCL1 (102932389): RNA 3'-terminal phosphate cyclase-like protein [K11108]
* GAR1 (102945997): H/ACA ribonucleoprotein complex subunit 1 [K11128]
* NHP2 (114020664): H/ACA ribonucleoprotein complex subunit 2 [K11129]
* NOP10 (102930015): H/ACA ribonucleoprotein complex subunit 3 [K11130]
* DKC1 (102944137): H/ACA ribonucleoprotein complex subunit 4 [K11131; EC 5.4.99.-]
* NOB1 (102933569): RNA-binding protein NOB1 [K11883]
* XRN1 (102936409): 5'-3' exoribonuclease 1 isoform X2 [K12618; EC 3.1.13.-]
* XRN2 (102941188): 5'-3' exoribonuclease 2 isoform X1 [K12619; EC 3.1.13.-]
* SNU13 (102946830): NHP2-like protein 1 [K12845]
* REXO2 (102944610): oligoribonuclease [K13288; EC 3.1.-.-]
* NXF1 (102929361): nuclear RNA export factor [K14284]
* NXT2 (102943050): NTF2-related export protein 1/2 [K14285]
* XPO1 (102938492): exportin-1 isoform X1 [K14290]
* 114020229: small nucleolar RNA U3 [K14483]
* 114020825: small nucleolar RNA U3 [K14483]
* NAT10 (102933135): N-acetyltransferase 10 [K14521; EC 2.3.1.-]
* RPP38 (102931223): ribonuclease P protein subunit p38 isoform X1 [K14523; EC 3.1.26.5]
* RPP25L (102929630): ribonuclease P protein subunit p25-like protein [K14525; EC 3.1.26.5]
* RPP25 (102934041): ribonuclease P protein subunit p25 [K14525; EC 3.1.26.5]
* POP7 (119565007): ribonuclease P protein subunit p20 [K14527; EC 3.1.26.5]
* RPP40 (102946229): ribonuclease P protein subunit p40 isoform X1 [K14530; EC 3.1.26.5]
* EFL1 (102942031): ribosome assembly protein 1 [K14536; EC 3.6.5.-]
* GNL2 (102938029): nuclear GTP-binding protein [K14537]
* GNL3L (102932546): nuclear GTP-binding protein [K14538]
* GNL3 (102947952): nuclear GTP-binding protein [K14538]
* LSG1 (102940922): large subunit GTPase 1 [K14539; EC 3.6.1.-]
* NOL6 (102941114): U3 small nucleolar RNA-associated protein 22 [K14544]
* RRP7A (102942180): ribosomal RNA-processing protein 7 [K14545]
* WDR43 (102944117): U3 small nucleolar RNA-associated protein 5 [K14546]
* UTP4 (102935386): U3 small nucleolar RNA-associated protein 4 [K14548]
* UTP15 (102946479): U3 small nucleolar RNA-associated protein 15 [K14549]
* HEATR1 (102948294): U3 small nucleolar RNA-associated protein 10 [K14550]
* WDR75 (102937911): NET1-associated nuclear protein 1 (U3 small nucleolar RNA-associated protein 17) [K14552]
* UTP18 (102931469): U3 small nucleolar RNA-associated protein 18 [K14553]
* WDR36 (102947289): U3 small nucleolar RNA-associated protein 21 [K14554]
* TBL3 (102940511): U3 small nucleolar RNA-associated protein 13 [K14555]
* WDR3 (102933286): U3 small nucleolar RNA-associated protein 12 [K14556]
* UTP6 (102934162): U3 small nucleolar RNA-associated protein 6 [K14557]
* PWP2 (102934643): periodic tryptophan protein 2 [K14558]
* MPHOSPH10 (102944487): U3 small nucleolar RNA-associated protein MPP10 [K14559]
* IMP3 (119565736): U3 small nucleolar ribonucleoprotein protein IMP3 [K14560]
* IMP4 (102935040): U3 small nucleolar ribonucleoprotein protein IMP4 [K14561]
* TCOF1 (102945083): Treacher Collins syndrome protein [K14562]
* FBL (102945979): rRNA 2'-O-methyltransferase fibrillarin [K14563; EC 2.1.1.-]
* NOP56 (102931322): nucleolar protein 56 [K14564]
* NOP58 (102929806): nucleolar protein 58 [K14565]
* FCF1 (102935913): U3 small nucleolar RNA-associated protein 24 [K14566]
* UTP14A (102938989): U3 small nucleolar RNA-associated protein 14 [K14567]
* EMG1 (102932916): ribosomal RNA small subunit methyltransferase NEP1 isoform X2 [K14568; EC 2.1.1.260]
* BMS1 (102940847): ribosome biogenesis protein BMS1 [K14569]
* REXO5 (102936591): RNA exonuclease [K14570; EC 3.1.-.-]
* 102937061: RNA exonuclease [K14570; EC 3.1.-.-]
* REXO1 (102943226): RNA exonuclease [K14570; EC 3.1.-.-]
* NVL (102936170): ribosome biogenesis ATPase [K14571]
* MDN1 (102936727): midasin [K14572]
* RBM28 (102932037): nucleolar protein 4 [K14573]
* SBDS (102939042): ribosome maturation protein SDO1 [K14574]
* AFG2A (102929449): ATPase family gene 2 protein homolog A [K14575]
* AK6 (102940440): adenylate kinase isoenzyme 6 isoform X2 [K18532; EC 2.7.4.3]
